A KEGG organism pathway
Organism: Hydrogenimonas thermophila (Prokaryotes > Bacteria > Campylobacterota > Hydrogenimonas)
The steps and any description are KEGG's general ones. This genome's genes are matched to them by orthology.

Reactions:
  Phenylpyruvate <=> L-Phenylalanine. L-Phenylalanine + 2-Oxoglutarate <=> Phenylpyruvate + L-Glutamate (R00694, EC 2.6.1.1, 2.6.1.9). Catalysed by aspartate aminotransferase: RZR91_05570; histidinol-phosphate aminotransferase: hisC (RZR91_02160).

Name of this pathway: Phenylalanine metabolism - Hydrogenimonas thermophila
KEGG pathway htm00360
Class: Metabolism > Amino acid metabolism
